Pathway: Pentose phosphate pathway - Vibrio campbellii ATCC BAA-1116
KEGG pathway vha00030
Organism: Vibrio campbellii ATCC BAA-1116 (Prokaryotes > Bacteria > other Gammaproteobacteria > Vibrio)
The steps and any description are KEGG's general ones. This genome's genes are matched to them by orthology.
Class: Metabolism > Carbohydrate metabolism

Pentose phosphate pathway (Pentose phosphate cycle) (module M00004, complete in this genome):
(1) beta-D-Glucose 6-phosphate => D-Glucono-1,5-lactone 6-phosphate. beta-D-Glucose 6-phosphate + NADP+ <=> D-Glucono-1,5-lactone 6-phosphate + NADPH + H+ (R02736, EC 1.1.1.363, 1.1.1.49). Catalysed by glucose-6-phosphate 1-dehydrogenase: VIBHAR_02429. Alternatively: beta-D-Glucose 6-phosphate + NAD+ <=> D-Glucono-1,5-lactone 6-phosphate + NADH + H+ (R10907, EC 1.1.1.363). Catalysed by glucose-6-phosphate 1-dehydrogenase: VIBHAR_02429.
(2) D-Glucono-1,5-lactone 6-phosphate => 6-Phospho-D-gluconate. D-Glucono-1,5-lactone 6-phosphate + H2O <=> 6-Phospho-D-gluconate (R02035, EC 3.1.1.31). Catalysed by 6-phosphogluconolactonase: VIBHAR_02428; 6-phosphogluconolactonase: VIBHAR_06344.
(3) 6-Phospho-D-gluconate => D-Ribulose 5-phosphate. 6-Phospho-D-gluconate + NADP+ <=> D-Ribulose 5-phosphate + CO2 + NADPH + H+ (R01528, EC 1.1.1.44). Catalysed by 6-phosphogluconate dehydrogenase: VIBHAR_02427. Alternatively: 6-Phospho-D-gluconate + NAD+ <=> D-Ribulose 5-phosphate + CO2 + NADH + H+ (R10221, EC 1.1.1.343). Catalysed by 6-phosphogluconate dehydrogenase: VIBHAR_02427.
(4) D-Ribulose 5-phosphate <=> D-Xylulose 5-phosphate (R01529, EC 5.1.3.1). Catalysed by ribulose-phosphate 3-epimerase: VIBHAR_00024.
(5) From the product of step 3: D-Ribulose 5-phosphate <=> D-Ribose 5-phosphate. D-Ribose 5-phosphate <=> D-Ribulose 5-phosphate (R01056, EC 5.3.1.6). Catalysed by ribose 5-phosphate isomerase A: VIBHAR_03555.
(6) D-Ribose 5-phosphate + D-Xylulose 5-phosphate <=> Sedoheptulose 7-phosphate + D-Glyceraldehyde 3-phosphate. Sedoheptulose 7-phosphate + D-Glyceraldehyde 3-phosphate <=> D-Ribose 5-phosphate + D-Xylulose 5-phosphate (R01641, EC 2.2.1.1). Catalysed by transketolase: VIBHAR_03567, VIBHAR_06257.
(7) Sedoheptulose 7-phosphate + D-Glyceraldehyde 3-phosphate <=> D-Erythrose 4-phosphate + D-Fructose 6-phosphate (R08575, EC 2.2.1.2). Catalysed by transaldolase: VIBHAR_06256.
(8) D-Erythrose 4-phosphate + D-Xylulose 5-phosphate <=> D-Fructose 6-phosphate + D-Glyceraldehyde 3-phosphate. D-Fructose 6-phosphate + D-Glyceraldehyde 3-phosphate <=> D-Erythrose 4-phosphate + D-Xylulose 5-phosphate (R01067, EC 2.2.1.1). Catalysed by transketolase: VIBHAR_03567, VIBHAR_06257.
(9) D-Fructose 6-phosphate <=> alpha-D-Glucose 6-phosphate. alpha-D-Glucose 6-phosphate <=> D-Fructose 6-phosphate (R13199, EC 5.3.1.9). Catalysed by glucose-6-phosphate isomerase: VIBHAR_00012.
(10) alpha-D-Glucose 6-phosphate <=> beta-D-Glucose 6-phosphate (R02739, EC 5.3.1.9). Catalysed by glucose-6-phosphate isomerase: VIBHAR_00012.

Entner-Doudoroff pathway, glucose-6P => glyceraldehyde-3P + pyruvate (module M00008, complete in this genome):
(1) beta-D-Glucose 6-phosphate => D-Glucono-1,5-lactone 6-phosphate. Reaction R02736 (VIBHAR_02429), as in step 1 of module M00004.
(2) D-Glucono-1,5-lactone 6-phosphate => 6-Phospho-D-gluconate. Reaction R02035 (VIBHAR_02428, VIBHAR_06344), as in step 2 of module M00004.
(3) 6-Phospho-D-gluconate => 2-Dehydro-3-deoxy-6-phospho-D-gluconate. 6-Phospho-D-gluconate <=> 2-Dehydro-3-deoxy-6-phospho-D-gluconate + H2O (R02036, EC 4.2.1.12). Catalysed by phosphogluconate dehydratase: VIBHAR_00512.
(4) 2-Dehydro-3-deoxy-6-phospho-D-gluconate <=> D-Glyceraldehyde 3-phosphate + Pyruvate (R05605, EC 4.1.2.14). Catalysed by 2-dehydro-3-deoxyphosphogluconate aldolase / (4S)-4-hydroxy-2-oxoglutarate aldolase: VIBHAR_00515, VIBHAR_06346, VIBHAR_06348.

Formaldehyde assimilation, ribulose monophosphate pathway (module M00345, partly present):
(1) D-Ribulose 5-phosphate + Formaldehyde <=> D-arabino-Hex-3-ulose 6-phosphate. Reaction R05338. No gene is listed for this step.
(2) D-arabino-Hex-3-ulose 6-phosphate <=> D-Fructose 6-phosphate. Reaction R05339. No gene is listed for this step.
(3) D-Fructose 6-phosphate => D-Fructose 1,6-bisphosphate. ATP + D-Fructose 6-phosphate <=> ADP + D-Fructose 1,6-bisphosphate (R00756, EC 2.7.1.11). Catalysed by 6-phosphofructokinase 1: VIBHAR_00145.
(4) D-Fructose 1,6-bisphosphate <=> D-Glyceraldehyde 3-phosphate. D-Fructose 1,6-bisphosphate <=> Glycerone phosphate + D-Glyceraldehyde 3-phosphate (R01068, EC 4.1.2.13). Catalysed by fructose-bisphosphate aldolase, class II: VIBHAR_03564.

Further reactions:
- D-Ribose 5-phosphate <=> 5-Phospho-alpha-D-ribose 1-diphosphate. ATP + D-Ribose 5-phosphate <=> AMP + 5-Phospho-alpha-D-ribose 1-diphosphate (R01049, EC 2.7.6.1). Catalysed by ribose-phosphate pyrophosphokinase: VIBHAR_01246.
- 2-Dehydro-3-deoxy-D-gluconate => 2-Dehydro-3-deoxy-6-phospho-D-gluconate. ATP + 2-Dehydro-3-deoxy-D-gluconate <=> ADP + 2-Dehydro-3-deoxy-6-phospho-D-gluconate (R01541, EC 2.7.1.45). Catalysed by 2-dehydro-3-deoxygluconokinase: VIBHAR_04804, VIBHAR_06349.
- D-Fructose 1,6-bisphosphate => D-Fructose 6-phosphate. D-Fructose 1,6-bisphosphate + H2O <=> D-Fructose 6-phosphate + Orthophosphate (R00762, EC 3.1.3.11). Catalysed by fructose-1,6-bisphosphatase II: VIBHAR_00719; fructose-1,6-bisphosphatase I: VIBHAR_00785.
- alpha-D-Glucose 6-phosphate <=> beta-D-Fructose 6-phosphate (R02740, EC 5.3.1.9). Catalysed by glucose-6-phosphate isomerase: VIBHAR_00012.
- D-Gluconic acid => 6-Phospho-D-gluconate. ATP + D-Gluconic acid <=> ADP + 6-Phospho-D-gluconate (R01737, EC 2.7.1.12). Catalysed by gluconokinase: VIBHAR_00513.
- D-Ribose <=> D-Ribose 5-phosphate. ATP + D-Ribose <=> ADP + D-Ribose 5-phosphate (R01051, EC 2.7.1.15). Catalysed by ribokinase: VIBHAR_06142.
- alpha-D-Ribose 1-phosphate <=> D-Ribose 5-phosphate (R01057, EC 5.4.2.2, 5.4.2.7). Catalysed by phosphoglucomutase: VIBHAR_01345; phosphopentomutase: VIBHAR_03375.
- 2-Deoxy-D-ribose 1-phosphate <=> 2-Deoxy-D-ribose 5-phosphate (R02749, EC 5.4.2.7). Catalysed by phosphopentomutase: VIBHAR_03375.
- 2-Deoxy-D-ribose 5-phosphate <=> D-Glyceraldehyde 3-phosphate. 2-Deoxy-D-ribose 5-phosphate <=> D-Glyceraldehyde 3-phosphate + Acetaldehyde (R01066, EC 4.1.2.4). Catalysed by deoxyribose-phosphate aldolase: VIBHAR_03377.
- Deoxyribose <=> 2-Deoxy-D-ribose 5-phosphate. 2-Deoxy-D-ribose 5-phosphate + ADP <=> Deoxyribose + ATP (R02750, EC 2.7.1.15). Catalysed by ribokinase: VIBHAR_06142.

Modules complete in this genome:
- Pentose phosphate pathway (Pentose phosphate cycle) (M00004)
- PRPP biosynthesis, ribose-5P => PRPP (M00005)
- Pentose phosphate pathway, oxidative phase, glucose-6P => ribulose-5P (M00006)
- Pentose phosphate pathway, non-oxidative phase, fructose-6P => ribose-5P (M00007)
- Entner-Doudoroff pathway, glucose-6P => glyceraldehyde-3P + pyruvate (M00008)
